One subsystem of AGORA2 Klebsiella oxytoca ERR2221335, a genome-scale metabolic model of Klebsiella oxytoca ERR2221335, version 2.01: 14 reactions and 10 genes.
Reactions are grouped by the subsystem they have in other AGORA2 strains.

reaction | equation | compartment | EC | gene rule | PMID
Beta-Ureidopropionase (D-3-Amino-Isobutanoate Forming) | 3-Ureidoisobutyrate + H2O + 2 H+ -> D-3-Amino-isobutanoate + CO2 + Ammonium | cytoplasm | - | ERR2221335.contigs.RAST.CDS.24 | -
Cytosine Deaminase | cytosine + H2O + H+ -> Ammonium + uracil | cytoplasm | 3.5.4.1 | ERR2221335.contigs.RAST.CDS.1593 or ERR2221335.contigs.RAST.CDS.290 | -
Pyrimidine-Nucleoside Phosphorylase (Uracil) | phosphate + Uridine <-> alpha-D-Ribose 1-phosphate + uracil | cytoplasm | 2.4.2.2, 2.4.2.3 | ERR2221335.contigs.RAST.CDS.851 | -
DUTP Diphosphatase | dUTP + H2O -> dUMP + H+ + Diphosphate | cytoplasm | 3.6.1.-, 3.6.1.23, 3.6.1.9 | ERR2221335.contigs.RAST.CDS.1078 | -
5-Nucleotidase (dUMP) | dUMP + H2O -> Deoxyuridine + phosphate | cytoplasm | 3.1.3.5, 3.1.3.89 | ERR2221335.contigs.RAST.CDS.4423 or ERR2221335.contigs.RAST.CDS.3742 or ERR2221335.contigs.RAST.CDS.48 | -
5-Methylcytosine aminohydrolase | 5-Methylcytosine + H2O + H+ -> Ammonium + Thymine | cytoplasm | 3.5.4.1 | ERR2221335.contigs.RAST.CDS.1593 or ERR2221335.contigs.RAST.CDS.290 | -
Thymidine Phosphorylase | phosphate + Thymidine <-> 2-Deoxy-D-ribose 1-phosphate + Thymine | cytoplasm | 2.4.2.2, 2.4.2.4 | ERR2221335.contigs.RAST.CDS.1457 | -
5-Nucleotidase (UMP) | H2O + UMP -> phosphate + Uridine | cytoplasm | 3.1.3.5 | ERR2221335.contigs.RAST.CDS.4423 | -
5-Nucleotidase (dCMP) | dCMP + H2O -> Deoxycytidine + phosphate | cytoplasm | 3.1.3.5, 3.1.3.89 | ERR2221335.contigs.RAST.CDS.4423 | -
Deoxycytidine Deaminase | Deoxycytidine + H2O + H+ -> Deoxyuridine + Ammonium | cytoplasm | 3.5.4.5 | ERR2221335.contigs.RAST.CDS.1130 | -
5-Nucleotidase (CMP) | CMP + H2O -> Cytidine + phosphate | cytoplasm | 3.1.3.5, 3.1.3.91 | ERR2221335.contigs.RAST.CDS.4423 | -
Cytidine Deaminase | Cytidine + H2O + H+ -> Ammonium + Uridine | cytoplasm | 3.5.4.5 | ERR2221335.contigs.RAST.CDS.1130 | -
5-Nucleotidase (dTMP) | dTMP + H2O -> phosphate + Thymidine | cytoplasm | 3.1.3.35, 3.1.3.5, 3.1.3.89 | ERR2221335.contigs.RAST.CDS.4423 | -
B-Ureidopropionase | N-carbamoyl-beta-alaninate + H2O + 2 H+ -> beta-alanine + CO2 + Ammonium | cytoplasm | 3.5.1.6 | ERR2221335.contigs.RAST.CDS.24 | -

Genes: ERR2221335.contigs.RAST.CDS.24, ERR2221335.contigs.RAST.CDS.1593, ERR2221335.contigs.RAST.CDS.290, ERR2221335.contigs.RAST.CDS.1130, ERR2221335.contigs.RAST.CDS.1078, ERR2221335.contigs.RAST.CDS.4423, ERR2221335.contigs.RAST.CDS.3742, ERR2221335.contigs.RAST.CDS.48, ERR2221335.contigs.RAST.CDS.851, ERR2221335.contigs.RAST.CDS.1457

Subsystem: Pyrimidine catabolism